A KEGG organism pathway
Organism: Caloenas nicobarica (Nicobar pigeon) (Eukaryotes > Animals > Birds > other Neoaves)
The steps and any description are KEGG's general ones. This genome's genes are matched to them by orthology.
Only part of this genome's gene assignments is listed here.

Reaction sequence 1
(1) C22970 => C22971. C22970 + H2O <=> C22971 + Hexadecanoic acid (R13398, EC 3.-.-.-). Catalysed by GPI inositol-deacylase: PGAP1 (135990115).
(2) C22971 => C22963. C22971 + H2O <=> C22963 + Ethanolamine phosphate (R13399, EC 3.1.-.-). Catalysed by ethanolamine phosphate phosphodiesterase: MPPE1 (135986252).
(3) C22963 => C22964. C22963 + H2O <=> C22964 + Unsaturated fatty acid (R13394, EC 3.1.1.-). Catalysed by post-GPI attachment to proteins factor 3: PGAP3 (135998052).
(4) C22964 => C22965. C22964 + Stearoyl-CoA <=> C22965 + CoA (R13396, EC 2.3.1.-). Catalysed by post-GPI attachment to proteins factor 2: PGAP2 (135984586).

Reaction sequence 2 (genes listed for only part of it)
(1) 1-Phosphatidyl-D-myo-inositol => (GlcNAc)1 (Ino-P)1. UDP-N-acetyl-D-glucosamine + 1-Phosphatidyl-D-myo-inositol <=> UDP + G00143 (R05916, EC 2.4.1.198). Catalysed by phosphatidylinositol N-acetylglucosaminyltransferase subunit A: PIGA (135996593); phosphatidylinositol N-acetylglucosaminyltransferase subunit H: PIGH (135988980); phosphatidylinositol N-acetylglucosaminyltransferase subunit C: PIGC (135996830); phosphatidylinositol N-acetylglucosaminyltransferase subunit Q: PIGQ (135994534); phosphatidylinositol N-acetylglucosaminyltransferase subunit P: PIGP (135984570); dolichol phosphate-mannose biosynthesis regulatory protein: DPM2 (135996615); phosphatidylinositol N-acetylglucosaminyltransferase subunit Y: PIGY (135988222).
(2) (GlcNAc)1 (Ino-P)1 => (GlcN)1 (Ino-P)1. G00143 + H2O <=> G00144 + Acetate (R05917, EC 3.5.1.89). Catalysed by N-acetylglucosaminylphosphatidylinositol deacetylase: PIGL (135995500).
(3) (GlcN)1 (Ino-P)1 => (GlcN)1 (Ino(acyl)-P)1. Reaction R05918.
(4) (GlcN)1 (Ino(acyl)-P)1 => (GlcN)1 (Ino(acyl)-P)1 (Man)1. Dolichyl phosphate D-mannose + G00145 <=> Dolichyl phosphate + G00146 (R05919, EC 2.4.1.-). Catalysed by GPI mannosyltransferase 1 subunit M: PIGM (135987382); GPI mannosyltransferase 1 subunit X: PIGX (135991625).
(5) (GlcN)1 (Ino(acyl)-P)1 (Man)1 <=> (GlcN)1 (Ino(acyl)-P)1 (Man)2. G00146 + Dolichyl phosphate D-mannose <=> G13128 + Dolichyl phosphate (R12350, EC 2.4.1.-). Catalysed by GPI mannosyltransferase 2: PIGV (135997787).
(6) (GlcN)1 (Ino(acyl)-P)1 (Man)2 <=> (GlcN)1 (Ino(acyl)-P)1 (Man)2 (EtN)1 (P)1. G13128 + Phosphatidylethanolamine <=> G00148 + 1,2-Diacyl-sn-glycerol (R12351, EC 2.7.-.-). Catalysed by GPI ethanolamine phosphate transferase 1: PIGN (135984936).
(7) (GlcN)1 (Ino(acyl)-P)1 (Man)2 (EtN)1 (P)1 => (GlcN)1 (Ino(acyl)-P)1 (Man)3 (EtN)1 (P)1. Dolichyl phosphate D-mannose + G00148 <=> Dolichyl phosphate + G00149 (R05922, EC 2.4.1.-). Catalysed by GPI mannosyltransferase 3: PIGB (135992620).
(8) (GlcN)1 (Ino(acyl)-P)1 (Man)3 (EtN)1 (P)1 => (GlcN)1 (Ino(acyl)-P)1 (Man)3 (EtN)2 (P)2. Phosphatidylethanolamine + G00149 <=> 1,2-Diacyl-sn-glycerol + G13044 (R08107, EC 2.7.-.-). Catalysed by GPI ethanolamine phosphate transferase 2/3 subunit F: PIGF (135987159).
(9) (GlcN)1 (Ino(acyl)-P)1 (Man)3 (EtN)2 (P)2 => (GlcN)1 (Ino(acyl)-P)1 (Man)3 (EtN)3 (P)3. Phosphatidylethanolamine + G13044 <=> 1,2-Diacyl-sn-glycerol + G13152 (R12702, EC 2.7.-.-). Catalysed by GPI ethanolamine phosphate transferase 2/3 subunit F: PIGF; ethanolamine phosphate transferase 2 subunit G: PIGG (136002442).

Further reactions
  Dolichyl phosphate D-mannose + (GlcN)1 (Ino(acyl)-P)1 (Man)3 (EtN)1 (P)1 => (GlcN)1 (Ino(acyl)-P)1 (Man)4 (EtN)1 (P)1. Dolichyl phosphate D-mannose + G00149 <=> Dolichyl phosphate + G00140 (R07129, EC 2.4.1.-). Catalysed by GPI mannosyltransferase 4: PIGZ (135991675).
  (GlcN)1 (Ino(acyl)-P)1 (Man)4 (EtN)1 (P)1 + Phosphatidylethanolamine => (GlcN)1 (Ino(acyl)-P)1 (Man)4 (EtN)2 (P)2. Phosphatidylethanolamine + G00140 <=> 1,2-Diacyl-sn-glycerol + G00141 (R05923, EC 2.7.-.-). Catalysed by GPI ethanolamine phosphate transferase 2/3 subunit F: PIGF.
  (GlcN)1 (Ino(acyl)-P)1 (Man)4 (EtN)2 (P)2 + Phosphatidylethanolamine => (GlcN)1 (Ino(acyl)-P)1 (Man)4 (EtN)3 (P)3. Phosphatidylethanolamine + G00141 <=> 1,2-Diacyl-sn-glycerol + G00151 (R05924, EC 2.7.-.-). Catalysed by GPI ethanolamine phosphate transferase 2/3 subunit F: PIGF; ethanolamine phosphate transferase 2 subunit G: PIGG.
  C22972 => Hexadecanoic acid + C22966. C22972 + H2O <=> C22966 + Hexadecanoic acid (R12687, EC 3.-.-.-). Catalysed by GPI inositol-deacylase: PGAP1.
  C22966 => C22967. C22966 + H2O <=> C22967 + Unsaturated fatty acid (R13395, EC 3.1.1.-). Catalysed by post-GPI attachment to proteins factor 3: PGAP3.
  (GlcN)1 (Man)3 (EtN)2 (P)2 (protein)1 (Ino-P)1 => (GalNAc)1 (GlcN)1 (Man)3 (EtN)2 (P)2 (protein)1 (Ino-P)1. UDP-N-acetyl-D-galactosamine + G13046 <=> UDP + G13350 (R13390). Catalysed by post-GPI attachment to proteins factor 4: PGAP4 (136002377).
  (GalNAc)1 (GlcN)1 (Man)3 (EtN)2 (P)2 (protein)1 (Ino-P)1 => (Gal)1 (GalNAc)1 (GlcN)1 (Man)3 (EtN)2 (P)2 (protein)1 (Ino-P)1. UDP-D-galactose + G13350 <=> UDP + G13351 (R13391, EC 2.4.1.62). Catalysed by ganglioside galactosyltransferase: B3GALT4 (136000825).

Other genes on the map
  GPAA1 (135985663): GPI-anchor transamidase subunit GAA1 [K05289]
  PIGK (136001777): GPI-anchor transamidase subunit K [K05290]
  PIGS (135995606): GPI-anchor transamidase subunit S [K05291]
  PIGT (135994672): GPI-anchor transamidase subunit T [K05292]
  PIGU (135994776): GPI-anchor transamidase subunit U [K05293]

This pathway is Glycosylphosphatidylinositol (GPI)-anchor biosynthesis - Caloenas nicobarica (Nicobar pigeon).
KEGG pathway cnic00563
Class: Metabolism > Glycan biosynthesis and metabolism

Modules complete in this genome
  GPI-anchor remodeling (M00983)
